3-deoxy-D-manno-octulosonate biosynthesis in Paraburkholderia lacunae

Class: Carbohydrate biosynthesis. Proteins placed by automatic annotation (unreviewed entries).

Sub-pathway: 3-deoxy-D-manno-octulosonate from D-ribulose 5-phosphate
Step 2 of 3: 3-deoxy-8-phosphooctulonate synthase (EC 2.5.1.55). Genes: kdsA (DLM46_30870, A0A370N061)
  D-arabinose 5-phosphate + phosphoenolpyruvate + H2O = 3-deoxy-alpha-D-manno-2-octulosonate-8-phosphate + phosphate [RHEA:14053]
